Yersinia ruckeri NVI-4840
=========================

Carbohydrate-active enzymes of this genome, by CAZy family (locus or protein name [GenBank protein]).
Taxonomy ID: 29486
Lineage: cellular organisms; Bacteria; Pseudomonadati; Pseudomonadota; Gammaproteobacteria; Enterobacterales; Yersiniaceae; Yersinia
Glycoside Hydrolases (GH) in 32 proteins; GlycosylTransferases (GT) in 33 proteins; Polysaccharide Lyases (PL) in 2 proteins; Carbohydrate Esterases (CE) in 3 proteins; Auxiliary Activitys (AA) in 2 proteins; Carbohydrate-Binding Modules (CBM) in 9 proteins

GH1
  ND437_09320 [UZX67199.1]
  ND437_06460 [UZX69669.1]
GH2
  ND437_11630 [UZX67622.1]
GH3
  ND437_09720 (NagZ) [UZX67273.1]
GH4
  ND437_00830 [UZX68657.1]
GH8
  ND437_00355 (BcsZ) [UZX68566.1]
GH13
  ND437_01735 (TreC) [UZX68822.1]
GH18
  ND437_06375 [UZX69652.1]
GH19
  ND437_05350 [UZX69470.1]
  ND437_09480 [UZX67228.1]
GH20
  ND437_11350 [UZX67575.1]
GH23
  ND437_13955 (SltY) [UZX68029.1]
  ND437_16820 [UZX70272.1]
  ND437_03780 (MltF) [UZX69190.1]
  ND437_05455 [UZX69491.1]
  ND437_07185 [UZX69806.1]
  ND437_02560 (MltC) [UZX68971.1]
GH23+CBM50+CBM50
  ND437_12635 (MltD) [UZX67797.1]
GH24
  ND437_06905 [UZX69755.1]
  ND437_08525 [UZX67060.1]
GH73
  ND437_06055 (FlgJ) [UZX69597.1]
GH77
  ND437_00610 (MalQ) [UZX68614.1]
GH102
  ND437_03095 (MltA) [UZX69070.1]
GH103
  ND437_04645 (MltB) [UZX69339.1]
GH105
  ND437_14170 [UZX68061.1]
GH154
  ND437_14155 [UZX68058.1]
GH186
  ND437_09905 [UZX67310.1]
GHnc
  ND437_13075 [UZX67871.1]
  ND437_09765 (MltG) [UZX67282.1]
GT2
  ND437_11760 (fragment) [UZX67643.1]
  ND437_07335 (ArnC) [UZX69830.1]
  ND437_00345 (BcsA) [UZX68565.1]
  ND437_11650 [UZX67625.1]
  ND437_05125 [UZX69430.1]
  ND437_16280 [UZX68416.1]
  ND437_09900 (MdoH) [UZX67309.1]
  ND437_00915 [UZX68672.1]
GT4
  ND437_13145 [UZX67882.1]
  ND437_11950 [UZX67674.1]
GT5
  ND437_00540 (GlgA) [UZX68601.1]
GT9
  ND437_14135 (RfaQ) [UZX68054.1]
  ND437_00910 [UZX68671.1]
  ND437_16270 (RfaC) [UZX68414.1]
  ND437_16265 (RfaF) [UZX68413.1]
GT19
  ND437_03260 (LpxB) [UZX69102.1]
GT26
  ND437_15750 (RffM) [UZX68324.1]
GT28
  ND437_13585 (MurG) [UZX67961.1]
GT30
  ND437_16275 (WaaA) [UZX68415.1]
GT32
  ND437_01375 [UZX68755.1]
GT35
  ND437_11680 [UZX67630.1]
  ND437_00605 (MalP) [UZX68613.1]
  ND437_00545 (GlgP) [UZX68602.1]
GT51
  ND437_01920 (MtgA) [UZX68858.1]
  ND437_00720 (MrcA) [UZX68636.1]
  ND437_03945 (PbpC) [UZX69222.1]
  ND437_13340 (MrcB) [UZX67916.1]
GT56
  ND437_15760 [UZX68326.1]
GT83
  ND437_07350 (ArnT) [UZX69833.1]
GT119
  ND437_11520 (MrdB) [UZX67602.1]
  ND437_13590 (FtsW) [UZX67962.1]
GT120
  ND437_15755 (WzyE) [UZX68325.1]
GT121
  ND437_14130 [UZX68053.1]
PL8
  ND437_14245 [UZX68075.1]
  ND437_14230 [UZX68072.1]
CE9
  ND437_11380 (NagA) [UZX67580.1]
  ND437_14185 (NagA) [UZX68064.1]
CE11
  ND437_13555 (LpxC) [UZX67955.1]
AA10
  ND437_14990 [UZX68197.1]
AA10+CBM5
  ND437_12925 (GbpA) [UZX67842.1]
CBM5+CBM5
  ND437_15850 [UZX68342.1]
CBM34+GH13
  ND437_12400 (MalZ) [UZX67755.1]
CBM48+GH13
  ND437_00530 (GlgX) [UZX68599.1]
  ND437_00525 (GlgB) [UZX68598.1]
CBM50
  ND437_08780 (MepM) [UZX67105.1]
  ND437_13170 (NlpD) [UZX67885.1]
CBM50+CBM50
  ND437_14875 (AmiB) [UZX70198.1]